1-deoxy-D-xylulose 5-phosphate biosynthesis in Paracoccus subflavus

Class: Metabolic intermediate biosynthesis. Proteins placed by automatic annotation (unreviewed entries).

Sub-pathway: 1-deoxy-D-xylulose 5-phosphate from D-glyceraldehyde 3-phosphate and pyruvate
Step 1 of 1: 1-deoxy-D-xylulose-5-phosphate synthase (EC 2.2.1.7). Genes: dxs (EYE42_03345, A0A4Q9G4Z1)
  D-glyceraldehyde 3-phosphate + pyruvate + H(+) = 1-deoxy-D-xylulose 5-phosphate + CO2 [RHEA:12605]
